Phenylalanine, tyrosine and tryptophan biosynthesis - Pseudomonas marginalis
KEGG pathway pmab00400
Organism: Pseudomonas marginalis (Prokaryotes > Bacteria > other Gammaproteobacteria > Pseudomonas)
Genes are placed on KEGG's reference pathway by orthology. The organism may not use every step.
Only part of this genome's gene assignments is listed here.
Class: Metabolism > Amino acid metabolism

## Shikimate pathway, phosphoenolpyruvate + erythrose-4P => chorismate (module M00022, complete in this genome)
(1) Phosphoenolpyruvate + D-Erythrose 4-phosphate => 2-Dehydro-3-deoxy-D-arabino-heptonate 7-phosphate. Reaction R01826.
(2) 2-Dehydro-3-deoxy-D-arabino-heptonate 7-phosphate => 3-Dehydroquinate. 2-Dehydro-3-deoxy-D-arabino-heptonate 7-phosphate <=> 3-Dehydroquinate + Orthophosphate (R03083, EC 4.2.3.4). Catalysed by 3-dehydroquinate synthase: aroB (U0037_02065).
(3) 3-Dehydroquinate <=> 3-Dehydroshikimate. 3-Dehydroquinate <=> 3-Dehydroshikimate + H2O (R03084, EC 4.2.1.10). Catalysed by 3-dehydroquinate dehydratase II: U0037_21455.
(4) 3-Dehydroshikimate <=> Shikimate. Reaction R02413.
(5) Shikimate => Shikimate 3-phosphate. ATP + Shikimate <=> ADP + Shikimate 3-phosphate (R02412, EC 2.7.1.71). Catalysed by shikimate kinase: aroK (U0037_02060).
(6) Shikimate 3-phosphate <=> 5-O-(1-Carboxyvinyl)-3-phosphoshikimate. Reaction R03460.
(7) 5-O-(1-Carboxyvinyl)-3-phosphoshikimate => Chorismate. 5-O-(1-Carboxyvinyl)-3-phosphoshikimate <=> Chorismate + Orthophosphate (R01714, EC 4.2.3.5). Catalysed by chorismate synthase: aroC (U0037_21765).

## Tryptophan biosynthesis, chorismate => tryptophan (module M00023, complete in this genome)
(1) Chorismate => Anthranilate. Reaction R00985 or R00986.
(2) Anthranilate <=> N-(5-Phospho-D-ribosyl)anthranilate. N-(5-Phospho-D-ribosyl)anthranilate + Diphosphate <=> Anthranilate + 5-Phospho-alpha-D-ribose 1-diphosphate (R01073, EC 2.4.2.18). Catalysed by anthranilate phosphoribosyltransferase: trpD (U0037_27945).
(3) N-(5-Phospho-D-ribosyl)anthranilate <=> 1-(2-Carboxyphenylamino)-1-deoxy-D-ribulose 5-phosphate. Reaction R03509.
(4) 1-(2-Carboxyphenylamino)-1-deoxy-D-ribulose 5-phosphate <=> Indoleglycerol phosphate. 1-(2-Carboxyphenylamino)-1-deoxy-D-ribulose 5-phosphate <=> Indoleglycerol phosphate + CO2 + H2O (R03508, EC 4.1.1.48). Catalysed by indole-3-glycerol phosphate synthase: trpC (U0037_27940).
(5) Indoleglycerol phosphate <=> L-Tryptophan. L-Serine + Indoleglycerol phosphate <=> L-Tryptophan + D-Glyceraldehyde 3-phosphate + H2O (R02722, EC 4.2.1.20). Catalysed by tryptophan synthase alpha chain: trpA (U0037_00175).

## Phenylalanine biosynthesis, chorismate => phenylpyruvate => phenylalanine (module M00024, complete in this genome)
(1) Chorismate <=> Prephenate (R01715, EC 5.4.99.5). Catalysed by chorismate mutase / prephenate dehydratase: pheA (U0037_08210).
(2) Prephenate => Phenylpyruvate. Prephenate <=> Phenylpyruvate + H2O + CO2 (R01373, EC 4.2.1.51, 4.2.1.91). Catalysed by cyclohexadienyl dehydratase: U0037_07550; chorismate mutase / prephenate dehydratase: pheA.
(3) Phenylpyruvate <=> L-Phenylalanine. L-Phenylalanine + 2-Oxoglutarate <=> Phenylpyruvate + L-Glutamate (R00694, EC 2.6.1.1). Catalysed by aspartate aminotransferase: U0037_21550.

## Further reactions
  3-(4-Hydroxyphenyl)pyruvate <=> L-Tyrosine. L-Tyrosine + 2-Oxoglutarate <=> 3-(4-Hydroxyphenyl)pyruvate + L-Glutamate (R00734, EC 2.6.1.1). Catalysed by aspartate aminotransferase: U0037_21550.
  L-Arogenate => L-Phenylalanine. L-Arogenate <=> L-Phenylalanine + H2O + CO2 (R00691, EC 4.2.1.51, 4.2.1.91). Catalysed by cyclohexadienyl dehydratase: U0037_07550; chorismate mutase / prephenate dehydratase: pheA.
  3-Dehydroshikimate => 3,4-Dihydroxybenzoate. 3-Dehydroshikimate <=> 3,4-Dihydroxybenzoate + H2O (R01627, EC 4.2.1.118). Catalysed by 3-dehydroshikimate dehydratase: quiC (U0037_26940).
  Indoleglycerol phosphate <=> Indole. Indoleglycerol phosphate <=> Indole + D-Glyceraldehyde 3-phosphate (R02340, EC 4.2.1.20). Catalysed by tryptophan synthase alpha chain: trpA.
  Indole => L-Tryptophan. L-Serine + Indole <=> L-Tryptophan + H2O (R00674, EC 4.2.1.20). Catalysed by tryptophan synthase alpha chain: trpA.
  L-Phenylalanine => L-Tyrosine. Tetrahydrobiopterin + L-Phenylalanine + Oxygen <=> Dihydrobiopterin + L-Tyrosine + H2O (R01795, EC 1.14.16.1). Catalysed by phenylalanine-4-hydroxylase: phhA (U0037_22365).

## Modules complete in this genome
  Shikimate pathway, phosphoenolpyruvate + erythrose-4P => chorismate (M00022)
  Tryptophan biosynthesis, chorismate => tryptophan (M00023)
  Phenylalanine biosynthesis, chorismate => phenylpyruvate => phenylalanine (M00024)
